Phytic acid biosynthesis

Organism: Cicer arietinum
Source: Plant Reactome R-CAR-9640027; GO: myo-inositol hexakisphosphate biosynthetic process (GO:0010264)

Inferred computationally, by protein orthology, from the curated rice pathway; names of forms and residue numbers follow that pathway's proteins.

Parent pathway: Secondary metabolism
Child pathways:
- Phytic acid biosynthesis (lipid-independent)

Members (sub-pathways included) (9): Ca_02556, Ca_04666, Ca_09586, Ca_12368, Ca_12683, Ca_13305, Ca_17475, Ca_20926, Ca_22801